Threonine biosynthesis in Granulibacter bethesdensis CGDNIH1

Genome GCF_000014285.2 (Alphaproteobacteria); 2 of 3 orthologous groups present.

- SrkA, Homoserine kinase (COG2334; EC 2.7.1.39): GBCGDNIH1_RS21900 (WP_011632576.1, 319 aa)
- ThrC, Threonine synthase (COG0498; EC 4.2.3.1): GBCGDNIH1_RS23760 (WP_011632953.1, 482 aa)
Not found in this genome: ThrB (COG0083)
